Pathway: Synaptic vesicle cycle - Rhinopithecus bieti (black snub-nosed monkey)
KEGG pathway rbb04721
Organism: Rhinopithecus bieti (black snub-nosed monkey) (Eukaryotes > Animals > Mammals > Primates)
Projected from a reference pathway through KEGG orthologs, so not all of it need apply to this organism.
Class: Organismal Systems > Nervous system

Interactions and regulation (reference wiring, genes placed by orthology):
Key: -> activation, -| inhibition, => induced expression, =| repressed expression, --- binding, -+- dissociation, ..> indirect effect, -/- lost interaction, ... state change.
CLTA group (CLTA, CLTB, CLTCL1, CLTC) --- AP2A2 group (AP2A2, AP2A1, AP2B1, AP2M1, AP2S1)
RAB3A --- RIMS1
STXBP1 --- STX1A group (STX1A, STX2, STX1B, STX3)
STX1A group --- SNAP25
VAMP2 --- STX1A group
STX1A group --- VAMP2

Genes:
DNM1 (108512814): dynamin-1 isoform X1 [K01528; EC 3.6.5.5]
DNM3 (108526256): dynamin-3 isoform X1 [K01528; EC 3.6.5.5]
ATP6V1H (108517399): V-type proton ATPase subunit H isoform X1 [K02144]
ATP6V1A (108519506): V-type proton ATPase catalytic subunit A [K02145; EC 7.1.2.2]
ATP6V0D1 (108515413): V-type proton ATPase subunit d 1 isoform X1 [K02146]
ATP6V0D2 (108523206): V-type proton ATPase subunit d 2 [K02146]
ATP6V1B1 (108524578): V-type proton ATPase subunit B, kidney isoform [K02147]
ATP6V1B2 (108532586): V-type proton ATPase subunit B, brain isoform [K02147]
ATP6V1C2 (108516428): LOW QUALITY PROTEIN: V-type proton ATPase subunit C 2 [K02148]
ATP6V1C1 (108520205): V-type proton ATPase subunit C 1 [K02148]
ATP6V1D (108533713): LOW QUALITY PROTEIN: V-type proton ATPase subunit D [K02149]
ATP6V1E2 (108522482): V-type proton ATPase subunit E 2 [K02150]
ATP6V1E1 (108541724): V-type proton ATPase subunit E 1 [K02150]
ATP6V1F (108544856): V-type proton ATPase subunit F [K02151]
ATP6V1G2 (108520257): V-type proton ATPase subunit G 2 [K02152]
ATP6V1G1 (108532139): V-type proton ATPase subunit G 1 [K02152]
ATP6V1G3 (108545108): V-type proton ATPase subunit G 3 isoform X1 [K02152]
ATP6V0E1 (108520009): V-type proton ATPase subunit e 1 [K02153]
ATP6V0E2 (108539248): V-type proton ATPase subunit e 2 [K02153]
ATP6V0A1 (108518317): V-type proton ATPase 116 kDa subunit a [K02154]
TCIRG1 (108518675): V-type proton ATPase 116 kDa subunit a isoform X1 [K02154]
ATP6V0A4 (108534827): V-type proton ATPase 116 kDa subunit a isoform X1 [K02154]
ATP6V0A2 (108540639): V-type proton ATPase 116 kDa subunit a [K02154]
ATP6V0C (108519445): V-type proton ATPase 16 kDa proteolipid subunit [K02155]
108524797: V-type H+-transporting ATPase 16kDa proteolipid subunit [K02155]
108533491: V-type H+-transporting ATPase 16kDa proteolipid subunit [K02155]
ATP6V0B (108535688): V-type proton ATPase 21 kDa proteolipid subunit isoform X1 [K03661]
CACNA1A (108544091): voltage-dependent P/Q-type calcium channel subunit alpha-1A [K04344]
STX1A (108517367): syntaxin-1A [K04560]
CLTA (108542567): clathrin light chain A isoform X1 [K04644]
CLTB (108544804): clathrin light chain B isoform X1 [K04645]
CLTCL1 (108518391): clathrin heavy chain 2 isoform X1 [K04646]
CLTC (108533052): clathrin heavy chain 1 isoform X1 [K04646]
CACNA1B (108542921): voltage-dependent N-type calcium channel subunit alpha-1B isoform X1 [K04849]
SLC6A1 (108519327): solute carrier family 6 (neurotransmitter transporter, GABA) member 1 [K05034]
SLC6A2 (108526380): solute carrier family 6 (neurotransmitter transporter, noradrenalin) member 2 [K05035]
SLC6A3 (108513703): sodium-dependent dopamine transporter [K05036]
SLC6A4 (108517301): solute carrier family 6 (neurotransmitter transporter, serotonin) member 4 [K05037]
SLC6A5 (108519407): solute carrier family 6 (neurotransmitter transporter, glycine) member 5/9 [K05038]
SLC6A9 (108535684): solute carrier family 6 (neurotransmitter transporter, glycine) member 5/9 [K05038]
SLC6A7 (108532046): solute carrier family 6 (neurotransmitter transporter, L-proline) member 7 [K05040]
SLC6A11 (108519330): solute carrier family 6 (neurotransmitter transporter, GABA) member 11 [K05044]
SLC6A12 (108523851): solute carrier family 6 (neurotransmitter transporter, betaine/GABA) member 12 [K05045]
SLC6A13 (108523848): solute carrier family 6 (neurotransmitter transporter, GABA) member 13 [K05046]
SLC1A1 (108514947): excitatory amino acid transporter 3 [K05612]
SLC1A2 (108513813): excitatory amino acid transporter 2 isoform X1 [K05613]
SLC1A3 (108527573): excitatory amino acid transporter 1 [K05614]
SLC1A6 (108523078): excitatory amino acid transporter 4 [K05617]
NSF (108529363): vesicle-fusing ATPase isoform X1 [K06027; EC 3.6.4.6]
RAB3A (108534223): ras-related protein Rab-3A [K07882]
SLC18A2 (108529152): MFS transporter, DHA1 family, solute carrier family 18 (vesicular amine transporter), member A1/2 [K08155]
SLC18A1 (108532608): MFS transporter, DHA1 family, solute carrier family 18 (vesicular amine transporter), member A1/2 [K08155]
STX2 (108526882): syntaxin-2 isoform X1 [K08486]
STX1B (108530013): syntaxin-1B [K08486]
STX3 (108541327): syntaxin-3 isoform X1 [K08486]
AP2A2 (108513001): LOW QUALITY PROTEIN: AP-2 complex subunit alpha-2 [K11824]
AP2A1 (108535818): AP-2 complex subunit alpha-1 isoform X1 [K11824]
AP2B1 (108541450): AP-2 complex subunit beta isoform X1 [K11825]
AP2M1 (108524852): AP-2 complex subunit mu isoform X1 [K11826]
AP2S1 (108531062): AP-2 complex subunit sigma isoform X1 [K11827]
SLC17A6 (108519104): vesicular glutamate transporter 2 [K12302]
SLC17A7 (108535839): vesicular glutamate transporter 1 [K12302]
SLC17A8 (108538923): LOW QUALITY PROTEIN: vesicular glutamate transporter 3 [K12302]
VAMP2 (108514377): vesicle-associated membrane protein 2 isoform X1 [K13504]
108525235: LOW QUALITY PROTEIN: vesicular acetylcholine transporter-like [K14636]
SLC18A3 (108537795): vesicular acetylcholine transporter [K14636]
SLC32A1 (108519810): solute carrier family 32 (vesicular inhibitory amino acid transporter) [K15015]
RIMS1 (108529211): regulating synaptic membrane exocytosis protein 1 [K15291]
STXBP1 (108542712): syntaxin-binding protein 1 [K15292]
UNC13B (108524483): protein unc-13 A/B/C [K15293]
UNC13A (108534281): protein unc-13 A/B/C [K15293]
108542601: protein unc-13 A/B/C [K15293]
108542752: protein unc-13 A/B/C [K15293]
CPLX2 (108523472): complexin-1/2 [K15294]
CPLX1 (108524368): complexin-1/2 [K15294]
CPLX3 (108531479): complexin-3/4 [K15295]
CPLX4 (108541065): complexin-3/4 [K15295]
NAPA (108540278): alpha-soluble NSF attachment protein [K15296]
SNAP25 (108527559): synaptosomal-associated protein 25 [K18211]
108522812: dynamin-2-like [K23484; EC 3.6.5.5]
DNM2 (108522813): dynamin-2 isoform X1 [K23484; EC 3.6.5.5]
